Alanine and aspartate metabolism in Enterococcus gallinarum ERR2221324
Subsystem of AGORA2 Enterococcus gallinarum ERR2221324, a genome-scale metabolic model of Enterococcus gallinarum ERR2221324, version 2.01. It holds 7 reactions and 11 genes.

reaction | equation | compartment | EC | gene rule | PMID
ALAD_R: Alanine dehydrogenase (EC 1.4.1.1) | L-alanine + H2O + NAD+ <=> H+ + NADH + Ammonium + Pyruvate | cytosol | 1.4.1.1 | ERR2221324.contigs.RAST.CDS.242 | -
ALAR: Alanine Racemase | L-alanine <=> D-alanine | cytosol | 5.1.1.1 | ERR2221324.contigs.RAST.CDS.1537 or ERR2221324.contigs.RAST.CDS.503 or ERR2221324.contigs.RAST.CDS.1845 | -
ALAALA: D-alanine--D-alanine ligase (EC 6.3.2.4) | 2 D-alanine + ATP => ADP + D-Alanyl-D-alanine + H+ + phosphate | cytosol | 6.3.2.4 | - | -
r0127: L-Asparagine Amidohydrolase / Cyanoamino Acid Metabolism / Nitrogen Metabolism Ec:3.5.1.1 Ec:3.5.1.38 | L-asparagine + H2O => L-aspartate + Ammonium | cytosol | 3.5.1.38 | ERR2221324.contigs.RAST.CDS.152 | -
ARGSS: Argininosuccinate Synthase | L-aspartate + ATP + L-citrulline => AMP + N(omega)-(L-Arginino)succinate + H+ + Diphosphate | cytosol | 6.3.4.5 | ERR2221324.contigs.RAST.CDS.1677 | -
ARGSL: Argininosuccinate Lyase | N(omega)-(L-Arginino)succinate <=> L-arginine + Fumarate | cytosol | 4.3.2.1 | ERR2221324.contigs.RAST.CDS.1676 | -
ASPTA: Aspartate Transaminase | 2-Oxoglutarate + L-aspartate <=> L-glutamate + Oxaloacetate | cytosol | 2.6.1.1 | ERR2221324.contigs.RAST.CDS.1359 or ERR2221324.contigs.RAST.CDS.2959 or ERR2221324.contigs.RAST.CDS.1256 or ERR2221324.contigs.RAST.CDS.1175 | -

Genes: ERR2221324.contigs.RAST.CDS.242, ERR2221324.contigs.RAST.CDS.1537, ERR2221324.contigs.RAST.CDS.503, ERR2221324.contigs.RAST.CDS.1845, ERR2221324.contigs.RAST.CDS.1676, ERR2221324.contigs.RAST.CDS.1677, ERR2221324.contigs.RAST.CDS.1359, ERR2221324.contigs.RAST.CDS.2959, ERR2221324.contigs.RAST.CDS.1256, ERR2221324.contigs.RAST.CDS.1175, ERR2221324.contigs.RAST.CDS.152